# beta-Alanine metabolism - Mycobacterium noviomagense
KEGG pathway mnv00410
Organism: Mycobacterium noviomagense (Prokaryotes > Bacteria > Actinomycetota > Mycobacterium)
Genes are placed on KEGG's reference pathway by orthology. The organism may not use every step.
Only part of this genome's gene assignments is listed here.
Class: Metabolism > Metabolism of other amino acids

[Reactions]
  Propanoyl-CoA <=> Propenoyl-CoA. Propanoyl-CoA + Oxygen <=> Propenoyl-CoA + Hydrogen peroxide (R12356, EC 1.3.3.6). Catalysed by acyl-CoA oxidase: MNVI_00420.
  Propenoyl-CoA <=> 3-Hydroxypropionyl-CoA. 3-Hydroxypropionyl-CoA <=> Propenoyl-CoA + H2O (R03045, EC 4.2.1.17). Catalysed by enoyl-CoA hydratase: echA14 (MNVI_02130), echA8 (MNVI_06500), echA17 (MNVI_30710), echA12 (MNVI_37670); 3-hydroxyacyl-CoA dehydrogenase / enoyl-CoA hydratase / 3-hydroxybutyryl-CoA epimerase: fadB (MNVI_08950).
  3-Oxopropanoate => Acetyl-CoA. 3-Oxopropanoate + CoA + NAD+ <=> Acetyl-CoA + CO2 + NADH + H+ (R00705, EC 1.2.1.18, 1.2.1.27). Catalysed by malonate-semialdehyde dehydrogenase (acetylating) / methylmalonate-semialdehyde dehydrogenase: mmsA (MNVI_26020).
  3-Oxopropanoate => Acetyl-CoA. 3-Oxopropanoate + CoA + NADP+ <=> Acetyl-CoA + CO2 + NADPH + H+ (R00706, EC 1.2.1.18). Catalysed by malonate-semialdehyde dehydrogenase (acetylating) / methylmalonate-semialdehyde dehydrogenase: mmsA.
  beta-Alanine <=> 3-Oxopropanoate. beta-Alanine + 2-Oxoglutarate <=> 3-Oxopropanoate + L-Glutamate (R00908, EC 2.6.1.19). Catalysed by 4-aminobutyrate aminotransferase / (S)-3-amino-2-methylpropionate transaminase / 5-aminovalerate transaminase: gabT (MNVI_36180).
  beta-Alanine => Pantothenate. ATP + (R)-Pantoate + beta-Alanine <=> AMP + Diphosphate + Pantothenate (R02473, EC 6.3.2.1). Catalysed by pantoate--beta-alanine ligase: panC (MNVI_12860).
  L-Aspartate => beta-Alanine. L-Aspartate <=> beta-Alanine + CO2 (R00489, EC 4.1.1.11, 4.1.1.15). Catalysed by aspartate 1-decarboxylase: panD (MNVI_12850); glutamate decarboxylase: gadB (MNVI_26540).
  3-Aminopropanal => beta-Alanine. 3-Aminopropanal + NAD+ + H2O <=> beta-Alanine + NADH + H+ (R00904, EC 1.2.1.3). Catalysed by aldehyde dehydrogenase (NAD+): MNVI_02420, MNVI_09420, aldA (MNVI_11260), MNVI_17930, MNVI_18500, MNVI_19690, MNVI_29360.
  4-Aminobutyraldehyde => 4-Aminobutanoate. 4-Aminobutyraldehyde + NAD+ + H2O <=> 4-Aminobutanoate + NADH + H+ (R02549, EC 1.2.1.3). Catalysed by aldehyde dehydrogenase (NAD+): MNVI_02420, MNVI_09420, aldA, MNVI_17930, MNVI_18500, MNVI_19690, MNVI_29360.
